L-alanine degradation via dehydrogenase pathway in Nocardia pseudobrasiliensis

Class: Amino-acid degradation. Proteins placed by automatic annotation (unreviewed entries).

Sub-pathway: NH(3) and pyruvate from L-alanine
Step 1 of 1: alanine dehydrogenase (EC 1.4.1.1). Genes: DFR76_10634 (A0A370I372), DFR76_101400 (A0A370IHC9)
  L-alanine + NAD(+) + H2O = pyruvate + NH4(+) + NADH + H(+) [RHEA:18405]
